MapMan bin: Vesicle trafficking > post-Golgi trafficking > vesicle tethering > RAB5-RAB7-dependent pathway > RAB5 plant-specific effector (PUF2)
Species: Eucalyptus grandis
Database: MapMan bin assignment (PLAZA 5.0)
Identifier: 22.3.4.5.4
Parent bin: Vesicle trafficking > post-Golgi trafficking > vesicle tethering > RAB5-RAB7-dependent pathway

Genes assigned to this bin (1):
- LOC104414121 (uncharacterized protein At3g49055)
